Organism: Solanum tuberosum
Source: MapMan bin assignment (Mercator4 v7, UniTato)

Genes assigned to this bin (1):
- Soltu.DM.09G023270

MapMan bin: 18 > 1 > 1 > 4 > 7
Identifier: 18.1.1.4.7
Parent bin: Protein modification > glycosylation > N-linked glycosylation > dolichol-phosphate-linked oligosaccharide precursor assembly
